A KEGG organism pathway
Organism: Pseudodesulfovibrio piezophilus (Prokaryotes > Bacteria > Thermodesulfobacteriota > Pseudodesulfovibrio)
Projected from a reference pathway through KEGG orthologs, so not all of it need apply to this organism.

Reaction sequence 1 (genes listed for only part of it)
1. Formaldehyde => Glycerone. Reaction R01440. No gene is listed for this step.
2. Glycerone => Glycerone phosphate. Reaction R01011. No gene is listed for this step.
3. Glycerone phosphate <=> D-Fructose 1,6-bisphosphate. D-Fructose 1,6-bisphosphate <=> Glycerone phosphate + D-Glyceraldehyde 3-phosphate (R01068, EC 4.1.2.13). Catalysed by fructose-bisphosphate aldolase, class II: BN4_12742; fructose-bisphosphate aldolase, class I: BN4_12355; fructose-bisphosphate aldolase / 2-amino-3,7-dideoxy-D-threo-hept-6-ulosonate synthase: BN4_10049, BN4_11436.
4. D-Fructose 1,6-bisphosphate => D-Fructose 6-phosphate. D-Fructose 1,6-bisphosphate + H2O <=> D-Fructose 6-phosphate + Orthophosphate (R00762, EC 3.1.3.11). Catalysed by fructose-1,6-bisphosphatase II: yggF (BN4_12508); fructose-1,6-bisphosphatase I: fbp (BN4_10317).

Further reactions
* Glycine => L-Serine. 5,10-Methylenetetrahydrofolate + Glycine + H2O <=> Tetrahydrofolate + L-Serine (R00945, EC 2.1.2.1). Catalysed by glycine hydroxymethyltransferase: glyA (BN4_11608).
* D-Glycerate => 2-Phospho-D-glycerate. D-Glycerate + ATP <=> 2-Phospho-D-glycerate + ADP (R08572, EC 2.7.1.165). Catalysed by glycerate 2-kinase: Glyctk (BN4_10930).
* 2-Phospho-D-glycerate <=> Phosphoenolpyruvate. 2-Phospho-D-glycerate <=> Phosphoenolpyruvate + H2O (R00658, EC 4.2.1.11). Catalysed by enolase 1/2/3: eno (BN4_11819).
* CO2 => Formylmethanofuran. Formylmethanofuran + 2 Oxidized ferredoxin + H2O <=> Methanofuran + 2 Reduced ferredoxin + CO2 + 2 H+ (R03015, EC 1.2.7.12). Catalysed by formylmethanofuran dehydrogenase subunit E: BN4_12496, BN4_20156.
* Coenzyme M 7-mercaptoheptanoylthreonine-phosphate heterodisulfide => Coenzyme B + Coenzyme M. Coenzyme B + Coenzyme M + 2 Oxidized ferredoxin <=> Coenzyme M 7-mercaptoheptanoylthreonine-phosphate heterodisulfide + 2 Reduced ferredoxin + 2 H+ (R11931, EC 1.8.7.3). Catalysed by heterodisulfide reductase subunit A2: hdrA (BN4_11860); heterodisulfide reductase subunit B2: hdrB (BN4_11859); heterodisulfide reductase subunit C2: hdrC (BN4_11858).
* Coenzyme M 7-mercaptoheptanoylthreonine-phosphate heterodisulfide => Coenzyme B + Coenzyme M. Coenzyme B + Coenzyme M + 2 Coenzyme F420 + 2 Reduced ferredoxin + 2 H+ <=> Coenzyme M 7-mercaptoheptanoylthreonine-phosphate heterodisulfide + 2 Reduced coenzyme F420 + 2 Oxidized ferredoxin (R11928, EC 1.8.98.4). Catalysed by heterodisulfide reductase subunit A2: hdrA; heterodisulfide reductase subunit B2: hdrB; heterodisulfide reductase subunit C2: hdrC.
* Coenzyme M 7-mercaptoheptanoylthreonine-phosphate heterodisulfide => Coenzyme B + Coenzyme M. Coenzyme B + Coenzyme M + 2 Reduced ferredoxin + 2 H+ <=> Coenzyme M 7-mercaptoheptanoylthreonine-phosphate heterodisulfide + 2 Oxidized ferredoxin + 2 Hydrogen (R11943, EC 1.8.98.5). Catalysed by heterodisulfide reductase subunit A2: hdrA; heterodisulfide reductase subunit B2: hdrB; heterodisulfide reductase subunit C2: hdrC.
* Coenzyme M 7-mercaptoheptanoylthreonine-phosphate heterodisulfide => Coenzyme B + Coenzyme M. Coenzyme B + Coenzyme M + 2 Reduced ferredoxin + 2 CO2 + 2 H+ <=> Coenzyme M 7-mercaptoheptanoylthreonine-phosphate heterodisulfide + 2 Oxidized ferredoxin + 2 Formate (R11944, EC 1.8.98.6). Catalysed by heterodisulfide reductase subunit A2: hdrA; heterodisulfide reductase subunit B2: hdrB; heterodisulfide reductase subunit C2: hdrC.
* D-Fructose 6-phosphate => D-Fructose 1,6-bisphosphate. ATP + D-Fructose 6-phosphate <=> ADP + D-Fructose 1,6-bisphosphate (R00756, EC 2.7.1.11). Catalysed by 6-phosphofructokinase 1: PFK (BN4_11887), PFK (BN4_12219).
* CO2 <=> CO. CO + H2O + 2 Oxidized ferredoxin <=> CO2 + 2 Reduced ferredoxin + 2 H+ (R07157, EC 1.2.7.4). Catalysed by anaerobic carbon-monoxide dehydrogenase iron sulfur subunit: cooF (BN4_20191); anaerobic carbon-monoxide dehydrogenase catalytic subunit: cooS (BN4_11760), cooS (BN4_20190).
* L-Serine => 5,10-Methylenetetrahydromethanopterin. L-Serine + 5,6,7,8-Tetrahydromethanopterin <=> 5,10-Methylenetetrahydromethanopterin + Glycine + H2O (R09099, EC 2.1.2.1). Catalysed by glycine hydroxymethyltransferase: glyA.
* CO2 => Formate. Formate + NADP+ <=> CO2 + NADPH + H+ (R00134, EC 1.17.1.10). Catalysed by formate dehydrogenase (NADP+) beta subunit: BN4_10151, BN4_10592.
* Formate => CO2. Formate + NAD+ <=> H+ + CO2 + NADH (R00519, EC 1.17.1.9). Catalysed by formate dehydrogenase major subunit: fdhA (BN4_11195), fdhA (BN4_12493), BN4_12494, BN4_20158, fdhA (BN4_20159); formate dehydrogenase iron-sulfur subunit: fdhB (BN4_11196), fdhB (BN4_12492), fdhB (BN4_20160).
* Formylmethanofuran => Formate. Formylmethanofuran + H2O <=> Formate + Methanofuran (R08060, EC 1.2.7.12). Catalysed by formylmethanofuran dehydrogenase subunit E: BN4_12496, BN4_20156.

Name of this pathway: Methane metabolism - Pseudodesulfovibrio piezophilus
KEGG pathway dpi00680
Class: Metabolism > Energy metabolism

Methane is metabolized principally by methanotrophs and methanogens in the global carbon cycle. Methanotrophs consume methane as the only source of carbon, while methanogens produce methane as a metabolic byproduct. Methylotrophs, which are microorganisms that can obtain energy for growth by oxidizing one-carbon compounds, such as methanol and methane, are situated between methanotrophs and methanogens. Methanogens can obtain energy for growth by converting a limited number of substrates to methane under anaerobic conditions. Three types of methanogenic pathways are known: CO2 to methane, methanol to methane, and acetate to methane. Methanogens use 2-mercaptoethanesulfonate (CoM; coenzyme M) as the terminal methyl carrier in methanogenesis and have four enzymes for CoM biosynthesis. Coenzyme B-Coenzyme M heterodisulfide reductase (Hdr), requiring for the final reaction steps of methanogenic pathway, is divided into two types: cytoplasmic HdrABC in most methanogens and membrane-bound HdrED in Methanosarcina species. In methanotrophs and methyltrophs methane is oxidized to form formaldehyde, which is at the diverging point for further oxidation to CO2 for energy source and assimilation for biosynthesis. There are three pathways that convert formaldehyde to C2 or C3 compounds: serine pathway, ribulose monophosphate pathway, and xylulose monophosphate pathway. The first two pathways are found in prokaryotes and the third is found in yeast. As a special case of methylotrophs, various amines can be used as carbon sources in trimethylamine metabolism.
